One subsystem of Lelliottia_amnigena_S43_bc43__testmultiplegenomes_RAST_fbamodel_SEED_model (TheMEMOLab/SalmonMicrobialGenomeAtlas_SMGA), a genome-scale metabolic model of Lelliottia amnigena: 7 reactions and 21 genes.
The model file names no subsystems; reactions are grouped by the subsystem or pathway that their identifiers have in BiGG, VMH, KEGG or MetaCyc, so a group may be only a fragment of its pathway.

reaction | equation | compartment | EC | gene rule | PMID
Biotin sulfoxide reductase | NADPH + H+ + d-biotin d-sulfoxide => H2O + NADP + BIOT | cytosol_0 | - | (Lelliottia_amnigena_S43_bc43__testmultiplegenomes.RAST.CDS.344 or Lelliottia_amnigena_S43_bc43__testmultiplegenomes.RAST.CDS.342 or Lelliottia_amnigena_S43_bc43__testmultiplegenomes.RAST.CDS.345 or Lelliottia_amnigena_S43_bc43__testmultiplegenomes.RAST.CDS.343) or (Lelliottia_amnigena_S43_bc43__testmultiplegenomes.RAST.CDS.345 or Lelliottia_amnigena_S43_bc43__testmultiplegenomes.RAST.CDS.343 or Lelliottia_amnigena_S43_bc43__testmultiplegenomes.RAST.CDS.342 or Lelliottia_amnigena_S43_bc43__testmultiplegenomes.RAST.CDS.344) | -
Biotin:CoA ligase (AMP-forming) | ATP + BIOT => PPi + Biotinyl-5-AMP | cytosol_0 | 6.2.1.11, 6.3.4.10, 6.3.4.11 | Lelliottia_amnigena_S43_bc43__testmultiplegenomes.RAST.CDS.4749 or Lelliottia_amnigena_S43_bc43__testmultiplegenomes.RAST.CDS.4751 or Lelliottia_amnigena_S43_bc43__testmultiplegenomes.RAST.CDS.4752 or Lelliottia_amnigena_S43_bc43__testmultiplegenomes.RAST.CDS.4750 | -
Biotinyl-5'-AMP:apo-[carboxylase] ligase (AMP-forming) | Biotinyl-5-AMP + Apo-[carboxylase] <=> AMP + H+ + Holo-[carboxylase] | cytosol_0 | 6.3.4.10, 6.3.4.11, 6.3.4.15 | Lelliottia_amnigena_S43_bc43__testmultiplegenomes.RAST.CDS.4750 or Lelliottia_amnigena_S43_bc43__testmultiplegenomes.RAST.CDS.4751 or Lelliottia_amnigena_S43_bc43__testmultiplegenomes.RAST.CDS.4752 or Lelliottia_amnigena_S43_bc43__testmultiplegenomes.RAST.CDS.4749 | -
6 Carboxyhexanoyl CoA L alanine C carboxyhexanoyltransferase decarboxylating | L-Alanine + H+ + Pimeloyl-CoA => CoA + CO2 + 8-Amino-7-oxononanoate | cytosol_0 | 2.3.1.47 | Lelliottia_amnigena_S43_bc43__testmultiplegenomes.RAST.CDS.6709 or Lelliottia_amnigena_S43_bc43__testmultiplegenomes.RAST.CDS.6707 or Lelliottia_amnigena_S43_bc43__testmultiplegenomes.RAST.CDS.6710 or Lelliottia_amnigena_S43_bc43__testmultiplegenomes.RAST.CDS.6708 | -
S-Adenosyl-L-methionine:8-amino-7-oxononanoate aminotransferase | S-Adenosyl-L-methionine + 8-Amino-7-oxononanoate <=> 7-8-Diaminononanoate + S-Adenosyl-4-methylthio-2-oxobutanoate | cytosol_0 | 2.6.1.62 | Lelliottia_amnigena_S43_bc43__testmultiplegenomes.RAST.CDS.6701 or Lelliottia_amnigena_S43_bc43__testmultiplegenomes.RAST.CDS.6703 or Lelliottia_amnigena_S43_bc43__testmultiplegenomes.RAST.CDS.6702 | -
7,8-Diaminononanoate:carbon-dioxide cyclo-ligase | ATP + CO2 + 7-8-Diaminononanoate => ADP + Phosphate + 3 H+ + Dethiobiotin | cytosol_0 | 6.3.3.3 | Lelliottia_amnigena_S43_bc43__testmultiplegenomes.RAST.CDS.6715 or Lelliottia_amnigena_S43_bc43__testmultiplegenomes.RAST.CDS.6716 or Lelliottia_amnigena_S43_bc43__testmultiplegenomes.RAST.CDS.6714 or Lelliottia_amnigena_S43_bc43__testmultiplegenomes.RAST.CDS.8083 | -
pimelyl acyl carrier protein methyl ester hydrolase | H2O + O-[S-(6-methoxycarbonylhexanoyl)pantetheine-4'-phosphoryl]-L-serine(1-) residue <=> Methanol + 7-Hydroxy-7-oxoheptanoyl-[acyl-carrier protein] | cytosol_0 | 3.1.1.85 | Lelliottia_amnigena_S43_bc43__testmultiplegenomes.RAST.CDS.4473 or Lelliottia_amnigena_S43_bc43__testmultiplegenomes.RAST.CDS.4474 | -

Subsystem: Biotin metabolism